One subsystem of AGORA2 Prevotella bryantii B14, a genome-scale metabolic model of Prevotella bryantii B14, version 2.01: 13 reactions and 16 genes.
Reactions are grouped by the subsystem they have in other AGORA2 strains.

- D-ribulose 5-phosphate(2-) => 3,4-dihydroxy-2-butanone 4-phosphate + Formate + H+ in the cytoplasm. 3,4-Dihydroxy-2-butanone-4-phosphate synthase (EC 4.1.99.12), encoded by 752555.5."2645_6.peg or 752555.5.365_6".peg.
- 4-(1-D-Ribitylamino)-5-aminouracil + 3,4-dihydroxy-2-butanone 4-phosphate => 6,7-Dimethyl-8-(1-D-ribityl)lumazine + 2 H2O + phosphate in the cytoplasm. riboflavin synthase (EC 2.5.1.9), encoded by 752555.5.192_8.peg.
- 2 6,7-Dimethyl-8-(1-D-ribityl)lumazine => 4-(1-D-Ribitylamino)-5-aminouracil + Riboflavin in the cytoplasm. riboflavin synthase (EC 2.5.1.9), encoded by 752555.5.2261_10.peg.
- ATP + Riboflavin => ADP + FMN + H+ in the cytoplasm. Riboflavin Kinase (EC 2.7.1.26), encoded by 752555.5.1750_17_19.peg.
- ATP + FMN + H+ => FAD + Diphosphate in the cytoplasm. FMN Adenylyltransferase (EC 2.7.7.2), encoded by 752555.5.1750_17_19.peg.
- GTP + 3 H2O => 2,5-Diamino-6-hydroxy-4-(5-phosphoribosylamino)-pyrimidine + Formate + 2 H+ + Diphosphate in the cytoplasm. GTP cyclohydrolase II (EC 3.5.4.25), encoded by 752555.5."2645_6.peg or 752555.5.365_6".peg.
- 2,5-Diamino-6-hydroxy-4-(5-phosphoribosylamino)-pyrimidine + H2O + H+ => 5-Amino-6-(5-phosphoribosylamino)uracil + Ammonium in the cytoplasm. diaminohydroxyphosphoribosylaminopyrimidine deaminase (EC 3.5.4.26), encoded by (g.3220.peg.42 and g.3220.peg.42) or g.3220.peg.854.
- 5-Amino-6-(5-phosphoribosylamino)uracil + H+ + NADPH => 5-Amino-6-(5-phosphoribitylamino)uracil + NADP+ in the cytoplasm. 5-amino-6-(5-phosphoribosylamino)uracil reductase (EC 1.1.1.193), encoded by 752555.5.1700_2_5.peg.
- 5-Amino-6-(5-phosphoribitylamino)uracil + H2O => 4-(1-D-Ribitylamino)-5-aminouracil + phosphate in the cytoplasm. pyrimidine phosphatase (EC 3.1.3.-), no gene assigned.
- GTP + 3 H2O => 2,5-Diamino-6-(ribosylamino)-4-(3H)-pyrimidinone 5-phosphate + Formate + 2 H+ + Diphosphate in the cytoplasm. GTP cyclohydrolase II (25drapp) (EC 3.5.4.25), encoded by 752555.5.peg.2645 or 752555.5.peg.365.
- 2,5-Diamino-6-(ribosylamino)-4-(3H)-pyrimidinone 5-phosphate + H2O + H+ => 5-Amino-6-(5-phosphoribosylamino)uracil + Ammonium in the cytoplasm. diaminohydroxyphosphoribosylaminopryrimidine deaminase (25drapp) (EC 3.5.4.26), encoded by 752555.5.1700_2_5.peg.
- ATP + GTP => AMP + Guanosine 3-diphosphate 5-triphosphate + H+ in the cytoplasm. GTP diphosphokinase (EC 2.7.6.5), encoded by g.3220.peg.577 or g.3220.peg.794.
- H2O + NMN => phosphate + N-Ribosylnicotinamide in the cytoplasm. 5-Nucleotidase (dTMP) (EC 3.1.3.35, 3.1.3.5, 3.1.3.89), encoded by g.3220.peg.1182 or g.3220.peg.1767 or g.3220.peg.908 or g.3220.peg.2862.

Subsystem: Vitamin B2 metabolism